Biotin biosynthesis in Mycobacterium basiliense

Class: Cofactor biosynthesis. Proteins placed by automatic annotation (unreviewed entries).

Sub-pathway: 7,8-diaminononanoate from 8-amino-7-oxononanoate (SAM route)
Step 1 of 1: adenosylmethionine--8-amino-7-oxononanoate transaminase (EC 2.6.1.62). Genes: bioA (MB901379_02218, A0A3S4BVQ2)
  (8S)-8-amino-7-oxononanoate + S-adenosyl-L-methionine = S-adenosyl-4-methylsulfanyl-2-oxobutanoate + (7R,8S)-7,8-diammoniononanoate [RHEA:16861]

Sub-pathway: biotin from 7,8-diaminononanoate
Step 1 of 2: dethiobiotin synthase (EC 6.3.3.3). Genes: bioD (MB901379_02220, A0A447GDQ7)
  (7R,8S)-7,8-diammoniononanoate + CO2 + ATP = (4R,5S)-dethiobiotin + ADP + phosphate + 3 H(+) [RHEA:15805]
Step 2 of 2: biotin synthase (EC 2.8.1.6). Genes: bioB (MB901379_02222, A0A447GE49)
  (4R,5S)-dethiobiotin + (sulfur carrier)-SH + 2 reduced [2Fe-2S]-[ferredoxin] + 2 S-adenosyl-L-methionine = (sulfur carrier)-H + biotin + 2 5'-deoxyadenosine + 2 L-methionine + 2 oxidized [2Fe-2S]-[ferredoxin] [RHEA:22060]
